3,4-dihydroxybenzoate biosynthesis in Kaistia soli DSM 19436

Class: Aromatic compound metabolism. Proteins placed by automatic annotation (unreviewed entries).

Sub-pathway: 3,4-dihydroxybenzoate from 3-dehydroquinate
Step 2 of 2: 3-dehydroshikimate dehydratase (EC 4.2.1.118). Genes: SAMN02745157_0360 (A0A1M4U6V3)
  3-dehydroshikimate = 3,4-dihydroxybenzoate + H2O [RHEA:24848]
